# Chromatin organisation > chromatin structure > structure modulation

Organism: Quercus lobata
Source: MapMan bin assignment (PLAZA 5.0)

Chromatin organisation > chromatin structure > structure modulation > regulatory factor (DEK) (3):
- QL10p002064
- LOC115955576 (DEK domain-containing chromatin associated protein)
- QL10p002094

Identifier: 12.1.4
Parent bin: Chromatin organisation > chromatin structure
Child terms with annotated genes: Chromatin organisation > chromatin structure > structure modulation > regulatory factor (DEK) (3)
